A KEGG organism pathway
Organism: Herbaspirillum seropedicae SmR1 (Prokaryotes > Bacteria > Betaproteobacteria > Herbaspirillum)
Genes are placed on KEGG's reference pathway by orthology. The organism may not use every step.

Reaction sequence 1
1) UDP => dUDP. dUDP + Thioredoxin disulfide + H2O <=> Thioredoxin + UDP (R02018, EC 1.17.4.1). Catalysed by ribonucleoside-diphosphate reductase alpha chain: nrdA (Hsero_0380); ribonucleoside-diphosphate reductase beta chain: nrdB (Hsero_0381).
2) dUDP <=> dUTP. ATP + dUDP <=> ADP + dUTP (R02331, EC 2.7.4.6). Catalysed by nucleoside-diphosphate kinase: ndk (Hsero_2956).
3) dUTP => dUMP. dUTP + H2O <=> dUMP + Diphosphate (R02100, EC 3.6.1.23). Catalysed by dUTP diphosphatase: dut (Hsero_1401).
4) dUMP => dTMP. dUMP + 5,10-Methylenetetrahydrofolate <=> Dihydrofolate + dTMP (R02101, EC 2.1.1.45). Catalysed by thymidylate synthase: thyA (Hsero_3444).
5) dTMP => dTDP. ATP + dTMP <=> ADP + dTDP (R02094, EC 2.7.4.9). Catalysed by dTMP kinase: tmk (Hsero_2601).
6) dTDP <=> dTTP. ATP + dTDP <=> ADP + dTTP (R02093, EC 2.7.4.6). Catalysed by nucleoside-diphosphate kinase: ndk.

Reaction sequence 2
1) UMP <=> UDP. ATP + UMP <=> ADP + UDP (R00158, EC 2.7.4.22). Catalysed by uridylate kinase: pyrH (Hsero_2180).
2) UDP <=> UTP. ATP + UDP <=> ADP + UTP (R00156, EC 2.7.4.6). Catalysed by nucleoside-diphosphate kinase: ndk.
3) UTP => CTP. ATP + UTP + Ammonia <=> ADP + Orthophosphate + CTP (R00571, EC 6.3.4.2). Catalysed by CTP synthase: pyrG (Hsero_2772). Alternatively: ATP + UTP + L-Glutamine + H2O <=> ADP + Orthophosphate + CTP + L-Glutamate (R00573, EC 6.3.4.2). Catalysed by CTP synthase: pyrG.
4) CTP <=> CDP. ATP + CDP <=> ADP + CTP (R00570, EC 2.7.4.6). Catalysed by nucleoside-diphosphate kinase: ndk.

Reaction sequence 3
1) ADP => dADP. dADP + Thioredoxin disulfide + H2O <=> Thioredoxin + ADP (R02017, EC 1.17.4.1). Catalysed by ribonucleoside-diphosphate reductase alpha chain: nrdA; ribonucleoside-diphosphate reductase beta chain: nrdB.
2) dADP => dATP. ATP + dADP <=> ADP + dATP (R01137, EC 2.7.4.6). Catalysed by nucleoside-diphosphate kinase: ndk.
3) New starting compound: GDP => dGDP. dGDP + Thioredoxin disulfide + H2O <=> GDP + Thioredoxin (R02019, EC 1.17.4.1). Catalysed by ribonucleoside-diphosphate reductase alpha chain: nrdA; ribonucleoside-diphosphate reductase beta chain: nrdB.
4) dGDP => dGTP. ATP + dGDP <=> ADP + dGTP (R01857, EC 2.7.4.6). Catalysed by nucleoside-diphosphate kinase: ndk.
5) New starting compound: CDP => dCDP. dCDP + Thioredoxin disulfide + H2O <=> Thioredoxin + CDP (R02024, EC 1.17.4.1). Catalysed by ribonucleoside-diphosphate reductase alpha chain: nrdA; ribonucleoside-diphosphate reductase beta chain: nrdB.
6) dCDP <=> dCTP. ATP + dCDP <=> ADP + dCTP (R02326, EC 2.7.4.6). Catalysed by nucleoside-diphosphate kinase: ndk.
7) New starting compound: UDP => dUDP. Reaction R02018 (nrdA, nrdB), as in step 1 of reaction sequence 1.
8) dUDP <=> dUTP. Reaction R02331 (ndk), as in step 2 of reaction sequence 1.

Reaction sequence 4
1) L-Glutamine => Carbamoyl phosphate. 2 ATP + L-Glutamine + HCO3- + H2O <=> 2 ADP + Orthophosphate + L-Glutamate + Carbamoyl phosphate (R00575, EC 6.3.5.5). Catalysed by carbamoyl-phosphate synthase large subunit: carB (Hsero_1379); carbamoyl-phosphate synthase small subunit: carA (Hsero_1378).
2) Carbamoyl phosphate => N-Carbamoyl-L-aspartate. Carbamoyl phosphate + L-Aspartate <=> Orthophosphate + N-Carbamoyl-L-aspartate (R01397, EC 2.1.3.2). Catalysed by aspartate carbamoyltransferase catalytic subunit: pyrB (Hsero_0467).
3) N-Carbamoyl-L-aspartate <=> (S)-Dihydroorotate. (S)-Dihydroorotate + H2O <=> N-Carbamoyl-L-aspartate (R01993, EC 3.5.2.3). Catalysed by dihydroorotase: pyrX (Hsero_0469), pyrC (Hsero_3853).
4) (S)-Dihydroorotate <=> Orotate. (S)-Dihydroorotate + Quinone <=> Orotate + Hydroquinone (R01868, EC 1.3.5.2). Catalysed by dihydroorotate dehydrogenase: pyrD (Hsero_3224).
5) Orotate + 5-Phospho-alpha-D-ribose 1-diphosphate <=> Orotidine 5'-phosphate. Orotidine 5'-phosphate + Diphosphate <=> Orotate + 5-Phospho-alpha-D-ribose 1-diphosphate (R01870, EC 2.4.2.10). Catalysed by orotate phosphoribosyltransferase: Hsero_4675.
6) Orotidine 5'-phosphate => UMP. Orotidine 5'-phosphate <=> UMP + CO2 (R00965, EC 4.1.1.23). Catalysed by orotidine-5'-phosphate decarboxylase: pyrF (Hsero_3365).

Further reactions
3-Ureidopropionate => beta-Alanine. 3-Ureidopropionate + H2O <=> beta-Alanine + CO2 + Ammonia (R00905, EC 3.5.1.6). Catalysed by beta-ureidopropionase / N-carbamoyl-L-amino-acid hydrolase: Hsero_4654.
(R)-3-Ureidoisobutyrate => (R)-3-Amino-2-methylpropanoate. (R)-3-Ureidoisobutyrate + H2O <=> (R)-3-Amino-2-methylpropanoate + CO2 + Ammonia (R04666, EC 3.5.1.6). Catalysed by beta-ureidopropionase / N-carbamoyl-L-amino-acid hydrolase: Hsero_4654.
3-Oxopropanoate => 3-Hydroxypropanoate. 3-Hydroxypropanoate + NADP+ <=> 3-Oxopropanoate + NADPH + H+ (R09289, EC 1.1.1.-). Catalysed by 3-hydroxy acid dehydrogenase / malonic semialdehyde reductase: Hsero_1222.
Uracil => UMP. UMP + Diphosphate <=> Uracil + 5-Phospho-alpha-D-ribose 1-diphosphate (R00966, EC 2.4.2.9). Catalysed by uracil phosphoribosyltransferase: upp (Hsero_0700); pyrimidine operon attenuation protein / uracil phosphoribosyltransferase: pyrR (Hsero_0466).
UMP => Uridine. UMP + H2O <=> Uridine + Orthophosphate (R00963, EC 3.1.3.5). Catalysed by 5'-nucleotidase: Hsero_4237; 5'/3'-nucleotidase: surE (Hsero_2962).
Uridine <=> Uracil. Uridine + Orthophosphate <=> Uracil + alpha-D-Ribose 1-phosphate (R01876, EC 2.4.2.2). Catalysed by purine/pyrimidine-nucleoside phosphorylase: Hsero_1427.
dUMP => dUDP. ATP + dUMP <=> ADP + dUDP (R02098, EC 2.7.4.9). Catalysed by dTMP kinase: tmk.
dUMP => Deoxyuridine. dUMP + H2O <=> Deoxyuridine + Orthophosphate (R02102, EC 3.1.3.5). Catalysed by 5'-nucleotidase: Hsero_4237; 5'/3'-nucleotidase: surE.
dTMP => Thymidine. dTMP + H2O <=> Thymidine + Orthophosphate (R01569, EC 3.1.3.5). Catalysed by 5'-nucleotidase: Hsero_4237; 5'/3'-nucleotidase: surE.
Thymidine <=> Thymine + 2-Deoxy-D-ribose 1-phosphate. Thymidine + Orthophosphate <=> Thymine + 2-Deoxy-D-ribose 1-phosphate (R01570, EC 2.4.2.2). Catalysed by purine/pyrimidine-nucleoside phosphorylase: Hsero_1427.
dTTP => dTMP. dTTP + H2O <=> dTMP + Diphosphate (R11323, EC 3.6.1.-). Catalysed by nucleoside triphosphate pyrophosphatase: maf (Hsero_3563).
UTP => UMP. UTP + H2O <=> UMP + Diphosphate (R00662, EC 3.6.1.-). Catalysed by nucleoside triphosphate pyrophosphatase: maf.
CTP => CMP. CTP + H2O <=> CMP + Diphosphate (R00515, EC 3.6.1.-). Catalysed by nucleoside triphosphate pyrophosphatase: maf.
Cytosine <=> Cytidine. Cytidine + Orthophosphate <=> Cytosine + alpha-D-Ribose 1-phosphate (R02296, EC 2.4.2.2). Catalysed by purine/pyrimidine-nucleoside phosphorylase: Hsero_1427.
CMP => Cytidine. CMP + H2O <=> Cytidine + Orthophosphate (R00511, EC 3.1.3.5). Catalysed by 5'-nucleotidase: Hsero_4237; 5'/3'-nucleotidase: surE.
CMP <=> CDP. ATP + CMP <=> ADP + CDP (R00512, EC 2.7.4.25). Catalysed by CMP/dCMP kinase: cmk (Hsero_3690).
dCTP => dCMP. dCTP + H2O <=> dCMP + Diphosphate (R01668, EC 3.6.1.12). Catalysed by dCTP diphosphatase: Hsero_0516.
dCMP => Deoxycytidine. dCMP + H2O <=> Deoxycytidine + Orthophosphate (R01664, EC 3.1.3.5). Catalysed by 5'-nucleotidase: Hsero_4237; 5'/3'-nucleotidase: surE.
dCMP <=> dCDP. ATP + dCMP <=> ADP + dCDP (R01665, EC 2.7.4.25). Catalysed by CMP/dCMP kinase: cmk.
2'-Deoxy-5-hydroxymethylcytidine-5'-diphosphate => 2'-Deoxy-5-hydroxymethylcytidine-5'-triphosphate. 2'-Deoxy-5-hydroxymethylcytidine-5'-diphosphate + ATP <=> 2'-Deoxy-5-hydroxymethylcytidine-5'-triphosphate + ADP (R00139, EC 2.7.4.6). Catalysed by nucleoside-diphosphate kinase: ndk.
dCTP => dUTP. dCTP + H2O <=> dUTP + Ammonia (R02325, EC 3.5.4.13). Catalysed by dCTP deaminase: dcd (Hsero_3455).
3'-UMP => Uridine. 3'-UMP + H2O <=> Uridine + Orthophosphate (R01877, EC 3.1.3.6). Catalysed by 5'/3'-nucleotidase: surE.
3'-CMP => Cytidine. 3'-CMP + H2O <=> Cytidine + Orthophosphate (R02370, EC 3.1.3.6). Catalysed by 5'/3'-nucleotidase: surE.

This pathway is Pyrimidine metabolism - Herbaspirillum seropedicae SmR1.
KEGG pathway hse00240
Class: Metabolism > Nucleotide metabolism

Modules complete in this genome
Pyrimidine ribonucleotide biosynthesis, UMP => UDP/UTP,CDP/CTP (M00052)
Deoxyribonucleotide biosynthesis, ADP/GDP/CDP/UDP => dATP/dGTP/dCTP/dUTP (M00053)
Pyrimidine deoxyribonucleotide biosynthesis, UDP => dTTP (M00938)
